(R)-mevalonate biosynthesis in Epichloe festucae Fl1

Class: Metabolic intermediate biosynthesis. Proteins placed by automatic annotation (unreviewed entries).

Sub-pathway: (R)-mevalonate from acetyl-CoA
Step 3 of 3: hydroxymethylglutaryl-CoA reductase (NADPH) (EC 1.1.1.34). Genes: C2857_007722 (A0A7S9KMP9)
  (R)-mevalonate + 2 NADP(+) + CoA = (3S)-3-hydroxy-3-methylglutaryl-CoA + 2 NADPH + 2 H(+) [RHEA:15989]
